S-adenosyl-L-methionine biosynthesis in Pedobacter rhizosphaerae

Class: Amino-acid biosynthesis. Proteins placed by automatic annotation (unreviewed entries).

Sub-pathway: S-adenosyl-L-methionine from L-methionine
Step 1 of 1: methionine adenosyltransferase (EC 2.5.1.6). Genes: metK (SAMN04488023_13124, A0A1H9UIJ6)
  L-methionine + ATP + H2O = S-adenosyl-L-methionine + phosphate + diphosphate [RHEA:21080]
